# Selenocompound metabolism - Grimontia hollisae
KEGG pathway gho00450
Organism: Grimontia hollisae (Prokaryotes > Bacteria > other Gammaproteobacteria > Grimontia)
Projected from a reference pathway through KEGG orthologs, so not all of it need apply to this organism.
Class: Metabolism > Metabolism of other amino acids

[Reactions]
Selenate => Adenylyl selenate. ATP + Selenate <=> Diphosphate + Adenylyl selenate (R04929, EC 2.7.7.4). Catalysed by sulfate adenylyltransferase subunit 1: AL542_11530, AL542_07905; sulfate adenylyltransferase subunit 2: AL542_11525, AL542_07900.
L-Selenocysteine => L-Selenocystathionine. O-Phosphorylhomoserine + L-Selenocysteine <=> L-Selenocystathionine + Orthophosphate (R04944, EC 2.5.1.48). Catalysed by cystathionine gamma-synthase: metB (AL542_08470).
L-Selenocystathionine => Selenohomocysteine. L-Selenocystathionine + H2O <=> Selenohomocysteine + Ammonia + Pyruvate (R04941, EC 4.4.1.13). Catalysed by cysteine-S-conjugate beta-lyase: AL542_03080; cysteine-S-conjugate beta-lyase: AL542_00635.
Selenohomocysteine => L-Selenomethionine. Selenohomocysteine + 5-Methyltetrahydropteroyltri-L-glutamate <=> L-Selenomethionine + Tetrahydropteroyltri-L-glutamate (R09365, EC 2.1.1.13, 2.1.1.14). Catalysed by 5-methyltetrahydrofolate--homocysteine methyltransferase: AL542_07970; 5-methyltetrahydropteroyltriglutamate--homocysteine methyltransferase: AL542_18005.
L-Selenomethionine => Selenomethionyl-tRNA(Met). ATP + L-Selenomethionine + tRNA(Met) <=> AMP + Diphosphate + Selenomethionyl-tRNA(Met) (R04773, EC 6.1.1.10). Catalysed by methionyl-tRNA synthetase: metG (AL542_14605).
L-Selenocysteine => L-Selenocystathionine. O-Succinyl-L-homoserine + L-Selenocysteine <=> L-Selenocystathionine + Succinate (R04946, EC 2.5.1.48). Catalysed by cystathionine gamma-synthase: metB.
Selenite => Hydrogen selenide. Hydrogen selenide + 3 NADP+ + 3 H2O <=> Selenite + 3 NADPH + 5 H+ (R03596, EC 1.8.1.9). Catalysed by thioredoxin reductase (NADPH): trxB (AL542_14560).
Methylselenic acid => Methaneselenol. 2 NADPH + 2 H+ + Methylselenic acid <=> 2 NADP+ + 2 H2O + Methaneselenol (R09372, EC 1.8.1.9). Catalysed by thioredoxin reductase (NADPH): trxB.
